A KEGG organism pathway
Organism: Geodermatophilus obscurus (Prokaryotes > Bacteria > Actinomycetota > Geodermatophilus)
Genes are placed on KEGG's reference pathway by orthology. The organism may not use every step.

[Reactions]
L-Tyrosine => L-Tyrosyl-tRNA(Tyr). ATP + L-Tyrosine + tRNA(Tyr) <=> AMP + Diphosphate + L-Tyrosyl-tRNA(Tyr) (R02918, EC 6.1.1.1). Catalysed by tyrosyl-tRNA synthetase: Gobs_3020.
L-Alanine => L-Alanyl-tRNA. ATP + L-Alanine + tRNA(Ala) <=> AMP + Diphosphate + L-Alanyl-tRNA (R03038, EC 6.1.1.7). Catalysed by alanyl-tRNA synthetase: Gobs_3158.
L-Arginine => L-Arginyl-tRNA(Arg). ATP + L-Arginine + tRNA(Arg) <=> AMP + Diphosphate + L-Arginyl-tRNA(Arg) (R03646, EC 6.1.1.19). Catalysed by arginyl-tRNA synthetase: Gobs_4155.
L-Asparaginyl-tRNA(Asn) => L-Aspartyl-tRNA(Asn). L-Asparaginyl-tRNA(Asn) + L-Glutamate + Orthophosphate + ADP <=> L-Aspartyl-tRNA(Asn) + L-Glutamine + ATP + H2O (R04212, EC 6.3.5.6). Catalysed by aspartyl-tRNA(Asn)/glutamyl-tRNA(Gln) amidotransferase subunit A: Gobs_4083; aspartyl-tRNA(Asn)/glutamyl-tRNA(Gln) amidotransferase subunit B: Gobs_4081; aspartyl-tRNA(Asn)/glutamyl-tRNA(Gln) amidotransferase subunit C: Gobs_4084.
L-Cysteine => L-Cysteinyl-tRNA(Cys). ATP + L-Cysteine + tRNA(Cys) <=> AMP + Diphosphate + L-Cysteinyl-tRNA(Cys) (R03650, EC 6.1.1.16). Catalysed by cysteinyl-tRNA synthetase: Gobs_0654.
Glutaminyl-tRNA => L-Glutamyl-tRNA(Gln). Glutaminyl-tRNA + L-Glutamate + Orthophosphate + ADP <=> L-Glutamyl-tRNA(Gln) + L-Glutamine + ATP + H2O (R03905, EC 6.3.5.7). Catalysed by aspartyl-tRNA(Asn)/glutamyl-tRNA(Gln) amidotransferase subunit A: Gobs_4083; aspartyl-tRNA(Asn)/glutamyl-tRNA(Gln) amidotransferase subunit B: Gobs_4081; aspartyl-tRNA(Asn)/glutamyl-tRNA(Gln) amidotransferase subunit C: Gobs_4084.
Glycine => Glycyl-tRNA(Gly). ATP + Glycine + tRNA(Gly) <=> AMP + Diphosphate + Glycyl-tRNA(Gly) (R03654, EC 6.1.1.14). Catalysed by glycyl-tRNA synthetase: Gobs_1667.
L-Histidine => L-Histidyl-tRNA(His). ATP + L-Histidine + tRNA(His) <=> AMP + Diphosphate + L-Histidyl-tRNA(His) (R03655, EC 6.1.1.21). Catalysed by histidyl-tRNA synthetase: Gobs_3166.
L-Isoleucine => L-Isoleucyl-tRNA(Ile). ATP + L-Isoleucine + tRNA(Ile) <=> AMP + Diphosphate + L-Isoleucyl-tRNA(Ile) (R03656, EC 6.1.1.5). Catalysed by isoleucyl-tRNA synthetase: Gobs_3252.
L-Leucine => L-Leucyl-tRNA. ATP + L-Leucine + tRNA(Leu) <=> AMP + Diphosphate + L-Leucyl-tRNA (R03657, EC 6.1.1.4). Catalysed by leucyl-tRNA synthetase: Gobs_3367.
L-Lysine => L-Lysyl-tRNA. ATP + L-Lysine + tRNA(Lys) <=> AMP + Diphosphate + L-Lysyl-tRNA (R03658, EC 6.1.1.6). Catalysed by lysyl-tRNA synthetase, class II: Gobs_0637, Gobs_2319.
L-Methionine => L-Methionyl-tRNA. ATP + L-Methionine + tRNA(Met) <=> AMP + Diphosphate + L-Methionyl-tRNA (R03659, EC 6.1.1.10). Catalysed by methionyl-tRNA synthetase: Gobs_0902.
L-Methionyl-tRNA + 10-Formyltetrahydrofolate <=> Tetrahydrofolate + N-Formylmethionyl-tRNA (R03940, EC 2.1.2.9). Catalysed by methionyl-tRNA formyltransferase: Gobs_3119.
L-Phenylalanine => L-Phenylalanyl-tRNA(Phe). ATP + L-Phenylalanine + tRNA(Phe) <=> AMP + Diphosphate + L-Phenylalanyl-tRNA(Phe) (R03660, EC 6.1.1.20). Catalysed by phenylalanyl-tRNA synthetase alpha chain: Gobs_3033, Gobs_3643; phenylalanyl-tRNA synthetase beta chain: Gobs_3032.
L-Proline => L-Prolyl-tRNA(Pro). ATP + L-Proline + tRNA(Pro) <=> AMP + Diphosphate + L-Prolyl-tRNA(Pro) (R03661, EC 6.1.1.15). Catalysed by prolyl-tRNA synthetase: Gobs_4009.
L-Serine => L-Seryl-tRNA(Ser). ATP + L-Serine + tRNA(Ser) <=> AMP + Diphosphate + L-Seryl-tRNA(Ser) (R03662, EC 6.1.1.11). Catalysed by seryl-tRNA synthetase: Gobs_0278.
L-Threonine => L-Threonyl-tRNA(Thr). ATP + L-Threonine + tRNA(Thr) <=> AMP + Diphosphate + L-Threonyl-tRNA(Thr) (R03663, EC 6.1.1.3). Catalysed by threonyl-tRNA synthetase: Gobs_3188.
L-Tryptophan => L-Tryptophanyl-tRNA(Trp). ATP + L-Tryptophan + tRNA(Trp) <=> AMP + Diphosphate + L-Tryptophanyl-tRNA(Trp) (R03664, EC 6.1.1.2). Catalysed by tryptophanyl-tRNA synthetase: Gobs_4407.
L-Valine => L-Valyl-tRNA(Val). ATP + L-Valine + tRNA(Val) <=> AMP + Diphosphate + L-Valyl-tRNA(Val) (R03665, EC 6.1.1.9). Catalysed by valyl-tRNA synthetase: Gobs_1581.
L-Aspartate => L-Aspartyl-tRNA(Asp). tRNA(Asp) + L-Aspartate + ATP <=> L-Aspartyl-tRNA(Asp) + Diphosphate + AMP (R05577, EC 6.1.1.12). Catalysed by aspartyl-tRNA synthetase: Gobs_3164.
L-Glutamate => L-Glutamyl-tRNA(Glu). tRNA(Glu) + L-Glutamate + ATP <=> L-Glutamyl-tRNA(Glu) + Diphosphate + AMP (R05578, EC 6.1.1.17). Catalysed by glutamyl-tRNA synthetase: Gobs_4059.
L-Serine => L-Seryl-tRNA(Sec). ATP + L-Serine + tRNA(Sec) <=> AMP + Diphosphate + L-Seryl-tRNA(Sec) (R08218, EC 6.1.1.11). Catalysed by seryl-tRNA synthetase: Gobs_0278.
L-Seryl-tRNA(Sec) => L-Selenocysteinyl-tRNA(Sec). L-Seryl-tRNA(Sec) + Selenophosphoric acid <=> L-Selenocysteinyl-tRNA(Sec) + Orthophosphate (R08219, EC 2.9.1.1). Catalysed by L-seryl-tRNA(Ser) seleniumtransferase: Gobs_1631.

[Other genes on the map]
Gobs_R0002: tRNA-Ala [K14218]
Gobs_R0016: tRNA-Ala [K14218]
Gobs_R0020: tRNA-Ala [K14218]
Gobs_R0009: tRNA-Arg [K14219]
Gobs_R0015: tRNA-Arg [K14219]
Gobs_R0024: tRNA-Arg [K14219]
Gobs_R0048: tRNA-Arg [K14219]
Gobs_R0027: tRNA-Asn [K14220]
Gobs_R0057: tRNA-Asp [K14221]
Gobs_R0035: tRNA-Cys [K14222]
Gobs_R0017: tRNA-Gln [K14223]
Gobs_R0047: tRNA-Gln [K14223]
Gobs_R0045: tRNA-Glu [K14224]
Gobs_R0046: tRNA-Glu [K14224]
Gobs_R0056: tRNA-Glu [K14224]
Gobs_R0025: tRNA-Gly [K14225]
Gobs_R0034: tRNA-Gly [K14225]
Gobs_R0059: tRNA-Gly [K14225]
Gobs_R0023: tRNA-His [K14226]
Gobs_R0001: tRNA-Ile [K14227]
Gobs_R0003: tRNA-Leu [K14228]
Gobs_R0018: tRNA-Leu [K14228]
Gobs_R0021: tRNA-Leu [K14228]
Gobs_R0028: tRNA-Leu [K14228]
Gobs_R0037: tRNA-Leu [K14228]
Gobs_R0022: tRNA-Lys [K14229]
Gobs_R0055: tRNA-Lys [K14229]
Gobs_R0041: tRNA-Met [K14230]
Gobs_R0049: tRNA-Met [K14230]
Gobs_R0050: tRNA-Met [K14230]
Gobs_R0052: tRNA-Met [K14230]
Gobs_R0058: tRNA-Phe [K14231]
Gobs_R0012: tRNA-Pro [K14232]
Gobs_R0026: tRNA-Pro [K14232]
Gobs_R0029: tRNA-Pro [K14232]
Gobs_R0007: tRNA-Ser [K14233]
Gobs_R0008: tRNA-Ser [K14233]
Gobs_R0010: tRNA-Ser [K14233]
Gobs_R0011: tRNA-Ser [K14233]
Gobs_R0013: tRNA-Thr [K14234]
Gobs_R0014: tRNA-Thr [K14234]
Gobs_R0053: tRNA-Thr [K14234]
Gobs_R0051: tRNA-Trp [K14235]
Gobs_R0054: tRNA-Tyr [K14236]
Gobs_R0033: tRNA-Val [K14237]
Gobs_R0036: tRNA-Val [K14237]
Gobs_R0040: tRNA-Val [K14237]

This pathway is Aminoacyl-tRNA biosynthesis - Geodermatophilus obscurus.
KEGG pathway gob00970
Class: Genetic Information Processing > Translation
